One subsystem of EMBL GEMs Lactobacillus acetotolerans NBRC 13120, a genome-scale metabolic model of Lactobacillus acetotolerans NBRC 13120: 11 reactions and 9 genes.
The model file names no subsystems; reactions are grouped by the subsystem or pathway that their identifiers have in BiGG, VMH, KEGG or MetaCyc, so a group may be only a fragment of its pathway.

- D-Glucose 6-phosphate + NADP+ <=> 6-phospho-D-glucono-1,5-lactone + H+ + NADPH in the cytosol. Glucose 6-phosphate dehydrogenase (EC 1.1.1.49), encoded by WP_060459258.1.
- 6-phospho-D-glucono-1,5-lactone + H2O => 6-Phospho-D-gluconate + H+ in the cytosol. 6-phosphogluconolactonase (EC 3.1.1.31), encoded by WP_060459641.1.
- 6-Phospho-D-gluconate + NADP+ => CO2 + NADPH + D-Ribulose 5-phosphate in the cytosol. Phosphogluconate dehydrogenase (EC 1.1.1.44), encoded by WP_060459868.1.
- D-Ribulose 5-phosphate <=> D-Xylulose 5-phosphate in the cytosol. Ribulose 5-phosphate 3-epimerase (EC 5.1.3.1), encoded by rpe [WP_056969737_1].
- Alpha-D-Ribose 5-phosphate + D-Xylulose 5-phosphate <=> Glyceraldehyde 3-phosphate + Sedoheptulose 7-phosphate in the cytosol. Transketolase (EC 2.2.1.1), encoded by WP_060459746.1.
- Glyceraldehyde 3-phosphate + Sedoheptulose 7-phosphate <=> D-Erythrose 4-phosphate + D-Fructose 6-phosphate in the cytosol. Transaldolase (EC 2.2.1.2), encoded by WP_060459747.1.
- Sedoheptulose 1,7-bisphosphate <=> Dihydroxyacetone phosphate + D-Erythrose 4-phosphate in the cytosol. Sedoheptulose 1,7-bisphosphate D-glyceraldehyde-3-phosphate-lyase (EC 4.1.2.13), encoded by WP_060459292.1.
- D-Erythrose 4-phosphate + D-Xylulose 5-phosphate <=> D-Fructose 6-phosphate + Glyceraldehyde 3-phosphate in the cytosol. Transketolase (EC 2.2.1.1), encoded by WP_060459746.1.
- ATP + Sedoheptulose 7-phosphate => ADP + H+ + Sedoheptulose 1,7-bisphosphate in the cytosol. Phosphofructokinase (s7p) (EC 2.7.1.11), no gene assigned.
- Alpha-D-Ribose 5-phosphate <=> D-Ribulose 5-phosphate in the cytosol. Ribose-5-phosphate isomerase (EC 5.3.1.6), encoded by rpiA [WP_056970483_1].
- D-Glucose 6-phosphate <=> Beta D glucose 6 phosphate in the cytosol. Glucose 6 phosphate isomerase (EC 5.3.1.9), encoded by WP_060459572.1.

Genes: WP_060459292.1, WP_060459258.1, WP_060459572.1, WP_060459868.1, WP_060459641.1, rpe, rpiA, WP_060459747.1, WP_060459746.1

Subsystem: Pentose phosphate pathway